A KEGG organism pathway
Organism: Pantoea piersonii (Prokaryotes > Bacteria > Enterobacteria > Pantoea)
Derived from the reference map by orthology, which does not show that the pathway is active here.

Reactions:
* Urea => Urea-1-carboxylate. ATP + Urea + HCO3- <=> ADP + Orthophosphate + Urea-1-carboxylate (R00774, EC 6.3.4.6). Catalysed by urea/guanidine carboxylase: uca (N5580_19745).
* Urea-1-carboxylate => CO2. Urea-1-carboxylate + H2O <=> 2 CO2 + 2 Ammonia (R00005, EC 3.5.1.54). Catalysed by allophanate hydrolase: atzF (N5580_19750).
* ATP + Guanidine + HCO3- <=> ADP + Orthophosphate + Carboxyguanidine (R13626, EC 6.3.4.26). Catalysed by urea/guanidine carboxylase: uca.

This pathway is Atrazine degradation - Pantoea piersonii.
KEGG pathway kpie00791
Class: Metabolism > Xenobiotics biodegradation and metabolism
